Selenocysteinyl-tRNA(Sec) biosynthesis in Desulfobulbus oligotrophicus

Class: Aminoacyl-tRNA biosynthesis. Proteins placed by automatic annotation (unreviewed entries).

Sub-pathway: L-seryl-tRNA(Sec) from L-serine and tRNA(Sec)
Step 1 of 1: serine--tRNA ligase (EC 6.1.1.11). Genes: serS (HP555_06325, A0A7T5VCT1)
  tRNA(Sec) + L-serine + ATP = L-seryl-tRNA(Sec) + AMP + diphosphate + H(+) [RHEA:42580]
  tRNA(Ser) + L-serine + ATP = L-seryl-tRNA(Ser) + AMP + diphosphate + H(+) [RHEA:12292]

Sub-pathway: selenocysteinyl-tRNA(Sec) from L-seryl-tRNA(Sec) (bacterial route)
Step 1 of 1: L-seryl-tRNA(Sec) selenium transferase (EC 2.9.1.1). Genes: selA (HP555_12705, A0A7T5VEZ4)
  L-seryl-tRNA(Sec) + selenophosphate + H(+) = L-selenocysteinyl-tRNA(Sec) + phosphate [RHEA:22728]
